Pathway: Glycerolipid metabolism - Xylella fastidiosa M12
KEGG pathway xfm00561
Organism: Xylella fastidiosa M12 (Prokaryotes > Bacteria > other Gammaproteobacteria > Xylella)
The steps and any description are KEGG's general ones. This genome's genes are matched to them by orthology.
Class: Metabolism > Lipid metabolism

## Reactions
sn-Glycerol 3-phosphate => 1-Acyl-sn-glycerol 3-phosphate. sn-Glycerol 3-phosphate + Acyl-CoA <=> 1-Acyl-sn-glycerol 3-phosphate + CoA (R00851, EC 2.3.1.15). Catalysed by glycerol-3-phosphate O-acyltransferase: Xfasm12_0345.
Glycerol => sn-Glycerol 3-phosphate. ATP + Glycerol <=> ADP + sn-Glycerol 3-phosphate (R00847, EC 2.7.1.30). Catalysed by glycerol kinase: Xfasm12_1461.
1,2-Diacyl-sn-glycerol => Phosphatidate. ATP + 1,2-Diacyl-sn-glycerol <=> ADP + Phosphatidate (R02240, EC 2.7.1.107). Catalysed by diacylglycerol kinase (ATP): Xfasm12_1506.
Glycerol <=> D-Glyceraldehyde. Glycerol + NADP+ <=> D-Glyceraldehyde + NADPH + H+ (R01041, EC 1.1.1.2). Catalysed by alcohol dehydrogenase (NADP+): Xfasm12_0478, Xfasm12_1553.

## Compounds on the reference map, across all species
UDP-glucose; Acyl-CoA; sn-Glycerol 3-phosphate; D-Glucose 1-phosphate; Glycerone phosphate; Glycerol; Fatty acid; Acyl-[acyl-carrier protein]; Glycerone; 3-Phospho-D-glycerate; D-Glycerate; Phosphatidate; Triacylglycerol; D-Glyceraldehyde; 2-Phospho-D-glycerate; 1,2-Diacyl-sn-glycerol; 1-Acyl-sn-glycerol 3-phosphate; 3-Hydroxypropanal; 1-Acylglycerol; Acyl phosphate; Propane-1,3-diol; 1,2-Diacyl-3-beta-D-galactosyl-sn-glycerol; 3-D-Glucosyl-1,2-diacylglycerol; 2-Acyl-3-O-(beta-D-galactosyl)-sn-glycerol; 1,2-Diacyl-3-[3-(alpha-D-N-acetylneuraminyl)-beta-D-galactosyl]-sn-glycerol; 3-beta-D-Galactosyl-sn-glycerol; Digalactosyl-diacylglycerol; Acyl1-monogalactosyl-diacylglycerol; Diglucosyldiacylglycerol; Glycerophosphoglycoglycerolipid; Lipoteichoic acid; 1,2-Diacyl-3-alpha-D-glucosyl-sn-glycerol; alpha-Kojibiosyldiacylglycerol; UDP-6-sulfoquinovose; Sulfoquinovosyldiacylglycerol; Glycerophosphoglycoglycerolipid; Lipoteichoic acid; 1,2-Diacyl-3-O-[beta-D-galactosyl-(1->6)-beta-D-galactosyl]-sn-glycerol

## Related pathways
Glycolysis / Gluconeogenesis; Glycerophospholipid metabolism
